Ribosome - Candidatus Nitrososphaera evergladensis
KEGG pathway nev03010
Organism: Candidatus Nitrososphaera evergladensis (Prokaryotes > Archaea > Nitrososphaerota > Nitrososphaera)
Derived from the reference map by orthology, which does not show that the pathway is active here.
Class: Genetic Information Processing > Translation

## Genes
NTE_02594: SSU ribosomal protein S2P [K02967]
NTE_01831: SSU ribosomal protein S3P [K02982]
NTE_02225: ribosomal protein S4/S9 [K02986]
NTE_02797: SSU ribosomal protein S5P [K02988]
NTE_02745: ribosomal protein S7/S5 [K02992]
NTE_01822: SSU ribosomal protein S8P [K02994]
NTE_01335: ribosomal protein S9 [K02996]
NTE_02855: SSU ribosomal protein S10P [K02946]
NTE_02936: archaeal ribosomal protein S11P [K02948]
NTE_02746: SSU ribosomal protein S12P [K02950]
NTE_02226: SSU ribosomal protein S13P [K02952]
NTE_01823: ribosomal protein S14 [K02954]
NTE_01753: SSU ribosomal protein S15P [K02956]
NTE_01828: SSU ribosomal protein S17P [K02961]
NTE_01833: SSU ribosomal protein S19P [K02965]
NTE_01757: ribosomal protein S3AE [K02984]
NTE_01825: ribosomal protein S4E [K02987]
NTE_03034: SSU ribosomal protein S6E [K02991]
NTE_02057: ribosomal protein S8.e [K02995]
NTE_02376: ribosomal protein S17E [K02962]
NTE_03108: SSU ribosomal protein S19E [K02966]
NTE_00784: ribosomal protein S24E [K02974]
NTE_02195: ribosomal protein S25 [K02975]
NTE_01923: SSU ribosomal protein S26E [K02976]
NTE_03119: SSU ribosomal protein S27E [K02978]
NTE_00783: SSU ribosomal protein S27AE [K02977]
NTE_01203: ribosomal protein S28E/S33 [K02979]
NTE_01699: ribosomal protein S30 [K02983]
NTE_00711: LSU ribosomal protein L1P [K02863]
NTE_03051: LSU ribosomal protein L2P [K02886]
NTE_01836: archaeal ribosomal protein L3 [K02906]
NTE_01824: LSU ribosomal protein L5P [K02931]
NTE_01821: archaeal ribosomal protein L6P [K02933]
NTE_00712: LSU ribosomal protein L10P [K02864]
NTE_01197: LSU ribosomal protein L11P [K02867]
NTE_00715: LSU ribosomal protein L12AE [K02869]
NTE_01336: LSU ribosomal protein L13P [K02871]
NTE_01827: LSU ribosomal protein L14P [K02874]
NTE_02795: LSU ribosomal protein L15P [K02876]
NTE_02798: ribosomal protein L18 [K02881]
NTE_01832: LSU ribosomal protein L22P [K02890]
NTE_01834: LSU ribosomal protein L23P [K02892]
NTE_01826: ribosomal protein L24p/L26e, archaeal/eukaryotic [K02895]
NTE_01830: ribosomal protein L29 [K02904]
NTE_02796: LSU ribosomal protein L30P [K02907]
NTE_01835: ribosomal protein L4 [K02930]
NTE_01204: LSU ribosomal protein L7AE [K02936]
NTE_01680: ribosomal protein L16/L10E [K02866]
NTE_00747: LSU ribosomal protein L15E [K02877]
NTE_01337: ribosomal protein L18E [K02883]
NTE_01387: ribosomal protein L19E [K02885]
NTE_01092: LSU ribosomal protein L21E [K02889]
NTE_01597: LSU ribosomal protein L24E [K02896]
NTE_01202: LSU ribosomal protein L24E [K02896]
NTE_02748: ribosomal protein L30E [K02908]
NTE_02464: ribosomal protein L31E [K02910]
NTE_01388: LSU ribosomal protein L32E [K02912]
NTE_02162: LSU ribosomal protein L37E [K02922]
NTE_01345: ribosomal protein L37AE/L43A [K02921]
NTE_02463: LSU ribosomal protein L39E [K02924]
NTE_02437: ribosomal protein L40E [K02927]
NTE_01569: ribosomal protein L40E [K02927]
NTE_03120: LSU ribosomal protein L44E [K02929]
NTE_02406: 16S ribosomal RNA [K01977]
NTE_02405: 23S ribosomal RNA [K01980]
NTE_00606: 5S ribosomal RNA [K01985]
